Organism: Oryza sativa Kitaake
Source: MapMan bin assignment (PLAZA 5.0)

Component RpoA (3):
OsKitaake01g354220, OsKitaake01g354381, OsKitaake09g021000

Component RpoB (2):
OsKitaake02g155775, OsKitaake10g067600

Component RpoC1 (1):
OsKitaake02g155750

Component RpoC2 (2):
OsKitaake01g355500, OsKitaake10g067800

MapMan bin: RNA biosynthesis > organelle machinery > RNA polymerase activities > plastid-encoded RNA polymerase (PEP) complex > core components
Identifier: 15.6.1.2.1
Parent bin: RNA biosynthesis > organelle machinery > RNA polymerase activities > plastid-encoded RNA polymerase (PEP) complex
Child terms with annotated genes: RNA biosynthesis > organelle machinery > RNA polymerase activities > plastid-encoded RNA polymerase (PEP) complex > core components > core component RpoA (3); RNA biosynthesis > organelle machinery > RNA polymerase activities > plastid-encoded RNA polymerase (PEP) complex > core components > core component RpoB (2); RNA biosynthesis > organelle machinery > RNA polymerase activities > plastid-encoded RNA polymerase (PEP) complex > core components > core component RpoC1 (1); RNA biosynthesis > organelle machinery > RNA polymerase activities > plastid-encoded RNA polymerase (PEP) complex > core components > core component RpoC2 (2)
